IMP biosynthesis via salvage pathway in Levilinea saccharolytica

Class: Purine metabolism. Proteins placed by automatic annotation (unreviewed entries).

Sub-pathway: IMP from hypoxanthine
Step 1 of 1: hypoxanthine phosphoribosyltransferase (EC 2.4.2.8). Genes: ADN01_15415 (A0A0P6XCK4)
  IMP + diphosphate = hypoxanthine + 5-phospho-alpha-D-ribose 1-diphosphate [RHEA:17973]
  GMP + diphosphate = guanine + 5-phospho-alpha-D-ribose 1-diphosphate [RHEA:25424]
Step 1 of 1: hypoxanthine phosphoribosyltransferase (EC 2.4.2.8). Genes: ADN01_16850 (A0A0M9U2V0)
  GMP + diphosphate = guanine + 5-phospho-alpha-D-ribose 1-diphosphate [RHEA:25424]
  IMP + diphosphate = hypoxanthine + 5-phospho-alpha-D-ribose 1-diphosphate [RHEA:17973]
